A KEGG organism pathway
Organism: Blautia massiliensis (Prokaryotes > Bacteria > Clostridia > Blautia)
Genes are placed on KEGG's reference pathway by orthology. The organism may not use every step.

[Reactions]
Hydrogen selenide => Selenophosphoric acid. ATP + Hydrogen selenide + H2O <=> AMP + Selenophosphoric acid + Orthophosphate (R03595, EC 2.7.9.3). Catalysed by selenide, water dikinase: selD (LK422_05240).
Selenate => Adenylyl selenate. ATP + Selenate <=> Diphosphate + Adenylyl selenate (R04929, EC 2.7.7.4). Catalysed by sulfate adenylyltransferase subunit 1: LK422_16960; sulfate adenylyltransferase subunit 2: cysD (LK422_16955).
L-Selenocystathionine => Selenohomocysteine. L-Selenocystathionine + H2O <=> Selenohomocysteine + Ammonia + Pyruvate (R04941, EC 4.4.1.13). Catalysed by cysteine-S-conjugate beta-lyase: LK422_03260.
L-Selenomethionine => Selenomethionyl-tRNA(Met). ATP + L-Selenomethionine + tRNA(Met) <=> AMP + Diphosphate + Selenomethionyl-tRNA(Met) (R04773, EC 6.1.1.10). Catalysed by methionyl-tRNA synthetase: metG (LK422_15685).
Selenite => Hydrogen selenide. Hydrogen selenide + 3 NADP+ + 3 H2O <=> Selenite + 3 NADPH + 5 H+ (R03596, EC 1.8.1.9). Catalysed by thioredoxin reductase (NADPH): trxB (LK422_00340), LK422_11650.
Methylselenic acid => Methaneselenol. 2 NADPH + 2 H+ + Methylselenic acid <=> 2 NADP+ + 2 H2O + Methaneselenol (R09372, EC 1.8.1.9). Catalysed by thioredoxin reductase (NADPH): trxB, LK422_11650.

This pathway is Selenocompound metabolism - Blautia massiliensis.
KEGG pathway bmas00450
Class: Metabolism > Metabolism of other amino acids
